L-arginine biosynthesis in Neobacillus massiliamazoniensis

Class: Amino-acid biosynthesis. Proteins placed by automatic annotation (unreviewed entries).

Sub-pathway: N(2)-acetyl-L-ornithine from L-glutamate
Step 1 of 4: amino-acid N-acetyltransferase (EC 2.3.1.1); glutamate N-acetyltransferase (EC 2.3.1.35). Genes: argJ (BN000_01689, A0A0U1NUX6)
  L-glutamate + acetyl-CoA = N-acetyl-L-glutamate + CoA + H(+) [RHEA:24292]
  N(2)-acetyl-L-ornithine + L-glutamate = N-acetyl-L-glutamate + L-ornithine [RHEA:15349]
Step 2 of 4: acetylglutamate kinase (EC 2.7.2.8). Genes: argB (BN000_01688, A0A0U1NUS0)
  N-acetyl-L-glutamate + ATP = N-acetyl-L-glutamyl 5-phosphate + ADP [RHEA:14629]
Step 3 of 4: N-acetyl-gamma-glutamyl-phosphate reductase (EC 1.2.1.38). Genes: argC (BN000_01690, A0A0U1NUS6)
  N-acetyl-L-glutamate 5-semialdehyde + phosphate + NADP(+) = N-acetyl-L-glutamyl 5-phosphate + NADPH + H(+) [RHEA:21588]
Step 4 of 4: acetylornithine transaminase (EC 2.6.1.11). Genes: argD (BN000_01687, A0A0U1NUT2)
  N(2)-acetyl-L-ornithine + 2-oxoglutarate = N-acetyl-L-glutamate 5-semialdehyde + L-glutamate [RHEA:18049]

Sub-pathway: carbamoyl phosphate from bicarbonate
Step 1 of 1: carbamoyl-phosphate synthase (glutamine-hydrolyzing) (EC 6.3.5.5). Genes: pyrAA (BN000_00436, A0A0U1NS50), carA (BN000_01686, A0A0U1NVJ7)
  hydrogencarbonate + L-glutamine + 2 ATP + H2O = carbamoyl phosphate + L-glutamate + 2 ADP + phosphate + 2 H(+) [RHEA:18633]
  L-glutamine + H2O = L-glutamate + NH4(+) [RHEA:15889]
Step 1 of 1: carbamoyl-phosphate synthase (glutamine-hydrolyzing) (EC 6.3.5.5); carbamoyl-phosphate synthase (ammonia) (EC 6.3.4.16). Genes: pyrAB (BN000_00435, A0A0U1NR84), carB (BN000_01685, A0A0U1NUN7)
  hydrogencarbonate + L-glutamine + 2 ATP + H2O = carbamoyl phosphate + L-glutamate + 2 ADP + phosphate + 2 H(+) [RHEA:18633]
  hydrogencarbonate + NH4(+) + 2 ATP = carbamoyl phosphate + 2 ADP + phosphate + 2 H(+) [RHEA:18029]

Sub-pathway: L-arginine from L-ornithine and carbamoyl phosphate
Step 2 of 3: argininosuccinate synthase (EC 6.3.4.5). Genes: argG (BN000_01683, A0A0U1NUN5)
  L-citrulline + L-aspartate + ATP = 2-(N(omega)-L-arginino)succinate + AMP + diphosphate + H(+) [RHEA:10932]
Step 3 of 3: argininosuccinate lyase (EC 4.3.2.1). Genes: argH (BN000_01682, A0A0U1NVD8), argH (BN000_05123, A0A0U1P3X1)
  2-(N(omega)-L-arginino)succinate = fumarate + L-arginine [RHEA:24020]

Not placed at a step:
Other members. Genes: argR_1 (BN000_01010, A0A0U1NTP0), argR_2 (BN000_04062, A0A0U1P1T8)
